MapMan bin: RNA processing > RNA surveillance > exosome complex > EXO9 core complex > component RRP45
Species: Carpinus fangiana
Database: MapMan bin assignment (PLAZA 5.0)
Identifier: 16.4.1.1.5
Parent bin: RNA processing > RNA surveillance > exosome complex > EXO9 core complex

Genes assigned to this bin (2):
- Cfa021633
- Cfa009809
